MapMan bin: Photosynthesis > photophosphorylation > photosystem I > assembly and maintenance > assembly factor (HCF101)
Species: Citrus clementina
Database: MapMan bin assignment (PLAZA 5.0)
Identifier: 1.1.4.3.1
Parent bin: Photosynthesis > photophosphorylation > photosystem I > assembly and maintenance

Genes assigned to this bin (1):
- LOC18055773 (fe-S cluster assembly factor HCF101, chloroplastic)
